Biotin biosynthesis in Sphingobacterium corticibacterium

Class: Cofactor biosynthesis. Proteins placed by automatic annotation (unreviewed entries).

Sub-pathway: biotin from 7,8-diaminononanoate
Step 2 of 2: biotin synthase (EC 2.8.1.6). Genes: bioB (EWE74_01720, A0A4Q6XPG6)
  (4R,5S)-dethiobiotin + (sulfur carrier)-SH + 2 reduced [2Fe-2S]-[ferredoxin] + 2 S-adenosyl-L-methionine = (sulfur carrier)-H + biotin + 2 5'-deoxyadenosine + 2 L-methionine + 2 oxidized [2Fe-2S]-[ferredoxin] [RHEA:22060]
